CTP biosynthesis via de novo pathway in Enterococcus phoeniculicola ATCC BAA-412

Class: Pyrimidine metabolism. Proteins placed by automatic annotation (unreviewed entries).

Sub-pathway: UDP from UMP (UMPK route)
Step 1 of 1: UMP kinase (EC 2.7.4.22). Genes: pyrH (UC3_00637, R3U194)
  UMP + ATP = UDP + ADP [RHEA:24400]

Sub-pathway: CTP from UDP
Step 2 of 2: CTP synthase (glutamine hydrolyzing) (EC 6.3.4.2). Genes: pyrG (UC3_00338, R3WMU6)
  UTP + L-glutamine + ATP + H2O = CTP + L-glutamate + ADP + phosphate + 2 H(+) [RHEA:26426]
  L-glutamine + H2O = L-glutamate + NH4(+) [RHEA:15889]
  UTP + NH4(+) + ATP = CTP + ADP + phosphate + 2 H(+) [RHEA:16597]
